Sphingolipid metabolism - Adhaeribacter radiodurans
KEGG pathway add00600
Organism: Adhaeribacter radiodurans (Prokaryotes > Bacteria > Bacteroidota > Adhaeribacter)
The steps and any description are KEGG's general ones. This genome's genes are matched to them by orthology.
Class: Metabolism > Lipid metabolism

## Reactions
Digalactosylceramide => Galactosylceramide. Digalactosylceramide + H2O <=> Galactosylceramide + D-Galactose (R04019, EC 3.2.1.22). Catalysed by alpha-galactosidase: HUW48_16285.
Gangliotriaosylceramide-II3 sulfate => Lactosylceramide sulfate. Gangliotriaosylceramide-II3 sulfate + H2O <=> Lactosylceramide sulfate + N-Acetyl-D-galactosamine (R12963, EC 3.2.1.52). Catalysed by hexosaminidase: HUW48_01310, HUW48_02220, HUW48_04430, HUW48_24890.
Globoside => alpha-D-Galactosyl-(1->4)-beta-D-galactosyl-(1->4)-beta-D-glucosyl-(1<->1)-ceramide. alpha-D-Galactosyl-(1->4)-beta-D-galactosyl-(1->4)-beta-D-glucosyl-(1<->1)-ceramide + N-Acetyl-D-galactosamine <=> Globoside + H2O (R04184, EC 3.2.1.52). Catalysed by hexosaminidase: HUW48_01310, HUW48_02220, HUW48_04430, HUW48_24890.
alpha-D-Galactosyl-(1->4)-beta-D-galactosyl-(1->4)-beta-D-glucosyl-(1<->1)-ceramide => Lactosylceramide. alpha-D-Galactosyl-(1->4)-beta-D-galactosyl-(1->4)-beta-D-glucosyl-(1<->1)-ceramide + H2O <=> D-Galactose + Lactosylceramide (R03618, EC 3.2.1.22). Catalysed by alpha-galactosidase: HUW48_16285.
N-Acetyl-D-galactosaminyl-(N-acetylneuraminyl)-D-galactosyl-D-glucosylceramide => GM3. N-Acetyl-D-galactosaminyl-(N-acetylneuraminyl)-D-galactosyl-D-glucosylceramide + H2O <=> GM3 + N-Acetyl-D-galactosamine (R04586, EC 3.2.1.52). Catalysed by hexosaminidase: HUW48_01310, HUW48_02220, HUW48_04430, HUW48_24890.
GA2 => Lactosylceramide. GA2 + H2O <=> Lactosylceramide + N-Acetyl-D-galactosamine (R03492, EC 3.2.1.52). Catalysed by hexosaminidase: HUW48_01310, HUW48_02220, HUW48_04430, HUW48_24890.
